Tartrate degradation in Bradyrhizobium shewense

Class: Carbohydrate acid metabolism. Proteins placed by automatic annotation (unreviewed entries).

Sub-pathway: 2-hydroxy-3-oxosuccinate from L-tartrate
Step 1 of 1: tartrate dehydrogenase (EC 1.1.1.93); D-malate dehydrogenase (decarboxylating) (EC 1.1.1.83); tartrate decarboxylase (EC 4.1.1.73). Genes: GA0061098_1001738 (A0A1C3UDW7)
  (2R,3R)-tartrate + NAD(+) = 2-hydroxy-3-oxosuccinate + NADH + H(+) [RHEA:15209]
  (R)-malate + NAD(+) = pyruvate + CO2 + NADH [RHEA:18365]
  (2R,3R)-tartrate + H(+) = (R)-glycerate + CO2 [RHEA:13317]
  (2R,3S)-tartrate + NAD(+) = 2-hydroxy-3-oxosuccinate + NADH + H(+) [RHEA:16457]
  tartrate + NAD(+) = 2-hydroxy-3-oxosuccinate + NADH + H(+) [RHEA:18853]
Step 1 of 1: tartrate dehydrogenase (EC 1.1.1.93); tartrate decarboxylase (EC 4.1.1.73); D-malate dehydrogenase (decarboxylating) (EC 1.1.1.83). Genes: GA0061098_1012163 (A0A1C3X5Z3)
  (2R,3S)-tartrate + NAD(+) = 2-hydroxy-3-oxosuccinate + NADH + H(+) [RHEA:16457]
  tartrate + NAD(+) = 2-hydroxy-3-oxosuccinate + NADH + H(+) [RHEA:18853]
  (2R,3R)-tartrate + H(+) = (R)-glycerate + CO2 [RHEA:13317]
  (R)-malate + NAD(+) = pyruvate + CO2 + NADH [RHEA:18365]
  (2R,3R)-tartrate + NAD(+) = 2-hydroxy-3-oxosuccinate + NADH + H(+) [RHEA:15209]
